Protein translocation > peroxisome > importomer translocation system > receptor export system
Eucalyptus grandis, MapMan bin assignment (PLAZA 5.0)

Identifier: 23.4.1.5
Parent bin: Protein translocation > peroxisome > importomer translocation system
Child terms with annotated genes: Protein translocation > peroxisome > importomer translocation system > receptor export system > Pex1-Pex6 subcomplex (2); Protein translocation > peroxisome > importomer translocation system > receptor export system > PEX1-PEX6 membrane anchor component PEX26 (1)

Protein translocation > peroxisome > importomer translocation system > receptor export system > Pex1-Pex6 subcomplex (2):
LOC104444671, LOC104456816

Protein translocation > peroxisome > importomer translocation system > receptor export system > PEX1-PEX6 membrane anchor component PEX26 (1):
LOC104437299
